MapMan bin: Photosynthesis > photophosphorylation > chlororespiration > NADH dehydrogenase-like (NDH) complex > assembly and maintenance > assembly factor (CRR42)
Species: Arabidopsis thaliana
Database: MapMan bin assignment (PLAZA 5.0)
Identifier: 1.1.8.1.6.9
Parent bin: Photosynthesis > photophosphorylation > chlororespiration > NADH dehydrogenase-like (NDH) complex > assembly and maintenance

Genes assigned to this bin (1):
- CRR42 (DUF3148 family protein)
